A KEGG organism pathway
Organism: Phyllostomus discolor (pale spear-nosed bat) (Eukaryotes > Animals > Mammals > Chiroptera)
Projected from a reference pathway through KEGG orthologs, so not all of it need apply to this organism.

Interactions and regulation (reference wiring, genes placed by orthology):
* Key: -> activation, -| inhibition, => induced expression, =| repressed expression, --- binding, -+- dissociation, ..> indirect effect, -/- lost interaction, ... state change.
* NCBP1 --- NCBP2 group (NCBP2, NCBP2L, 114491569 [NCBP2], 114493826 [NCBP2]); UPF1
* NUDT21/114513067 [NUDT21] --- CPSF7/CPSF6
* CLP1 --- PCF11
* the complex of FIP1L1 + CPSF3 + CPSF2 + CPSF1 + CPSF4L/CPSF4 --- the complex of WDR33 + WDR82 + PPP1CA/PPP1CB/PPP1CC + SSU72/114505404 [SSU72]/114505656 [SSU72]
* NXF1/NXF3 --- NXT1
* SYMPK --- the complex of CSTF1 + CSTF2T/CSTF2 + CSTF3
* MSI2/DAZAP1/MSI1 --- PABPC4 group (PABPC4, PABPC4L, PABPC5, PABPC1L, PABPC1, 114503313 [PABPC], 114504819 [PABPC], 114505302 [PABPC], 114505311 [PABPC])
* ETF1 --- the complex of UPF1 + UPF2 + UPF3B/UPF3A
* the complex of UPF1 + UPF2 + UPF3B/UPF3A --- GSPT2/GSPT1
* GSPT2/GSPT1 --- PABPC4 group
* SMG1 --- PPP2CB group (PPP2CB, PPP2CA, PPP2R1B, PPP2R1A, PPP2R2C, PPP2R2D, PPP2R2A, PPP2R2B, PPP2R3B, PPP2R3C, PPP2R3A, PPP2R5E, PPP2R5C, PPP2R5D, PPP2R5B, PPP2R5A, 114492852 [PPP2R2]); SMG7
* SMG1 -> UPF1 (phosphorylation, binding/association)
* SMG7 --- SMG5; UPF1
* SMG5 --- UPF1
* PPP2CB group --- SMG5; SMG6
* SMG6 --- UPF1
* HBS1L --- PELO

Genes:
* RNMT (114506428): mRNA cap guanine-N7 methyltransferase isoform X2 [K00565; EC 2.1.1.56]
* ETF1 (114510008): eukaryotic peptide chain release factor subunit 1 [K03265]
* GSPT2 (114504933): eukaryotic peptide chain release factor GTP-binding subunit ERF3B [K03267]
* GSPT1 (114505375): eukaryotic peptide chain release factor GTP-binding subunit ERF3A isoform X1 [K03267]
* PPP2R1B (114499532): serine/threonine-protein phosphatase 2A 65 kDa regulatory subunit A beta isoform isoform X1 [K03456]
* PPP2R1A (114511113): serine/threonine-protein phosphatase 2A 65 kDa regulatory subunit A alpha isoform isoform X1 [K03456]
* PPP2R2C (114492681): protein phosphatase 2, regulatory subunit B, gamma isoform X1 [K04354]
* 114492852: LOW QUALITY PROTEIN: serine/threonine-protein phosphatase 2A 55 kDa regulatory subunit B delta isoform-like [K04354]
* PPP2R2D (114496579): serine/threonine-protein phosphatase 2A 55 kDa regulatory subunit B delta isoform isoform X1 [K04354]
* PPP2R2A (114502259): serine/threonine-protein phosphatase 2A 55 kDa regulatory subunit B alpha isoform isoform X1 [K04354]
* PPP2R2B (114509286): serine/threonine-protein phosphatase 2A 55 kDa regulatory subunit B beta isoform isoform X1 [K04354]
* PPP2CB (114508871): serine/threonine-protein phosphatase 2A catalytic subunit beta isoform [K04382; EC 3.1.3.16]
* PPP2CA (114509174): serine/threonine-protein phosphatase 2A catalytic subunit alpha isoform [K04382; EC 3.1.3.16]
* SYMPK (114511297): symplekin isoform X1 [K06100]
* PPP1CA (114499392): serine/threonine-protein phosphatase PP1-alpha catalytic subunit [K06269; EC 3.1.3.16]
* PPP1CB (114501023): serine/threonine-protein phosphatase PP1-beta catalytic subunit [K06269; EC 3.1.3.16]
* PPP1CC (114509175): serine/threonine-protein phosphatase PP1-gamma catalytic subunit [K06269; EC 3.1.3.16]
* PELO (114508145): protein pelota homolog [K06965]
* SMG1 (114510793): serine/threonine-protein kinase SMG1 isoform X1 [K08873; EC 2.7.11.1]
* SMG6 (114502286): telomerase-binding protein EST1A isoform X3 [K11124; EC 3.1.-.-]
* SMG5 (114488741): protein SMG5 isoform X1 [K11125]
* PPP2R3B (114489878): serine/threonine-protein phosphatase 2A regulatory subunit B'' subunit beta isoform X1 [K11583]
* PPP2R3C (114492604): serine/threonine-protein phosphatase 2A regulatory subunit B'' subunit gamma [K11583]
* PPP2R3A (114502139): serine/threonine-protein phosphatase 2A regulatory subunit B'' subunit alpha isoform X1 [K11583]
* PPP2R5E (114492375): serine/threonine-protein phosphatase 2A 56 kDa regulatory subunit epsilon isoform [K11584]
* PPP2R5C (114493014): serine/threonine-protein phosphatase 2A 56 kDa regulatory subunit gamma isoform isoform X1 [K11584]
* PPP2R5D (114495708): serine/threonine-protein phosphatase 2A 56 kDa regulatory subunit delta isoform [K11584]
* PPP2R5B (114500382): serine/threonine-protein phosphatase 2A 56 kDa regulatory subunit beta isoform [K11584]
* PPP2R5A (114511826): serine/threonine-protein phosphatase 2A 56 kDa regulatory subunit alpha isoform isoform X1 [K11584]
* DDX39B (114493793): spliceosome RNA helicase DDX39B [K12812; EC 5.6.2.7]
* ACIN1 (114491536): apoptotic chromatin condensation inducer in the nucleus isoform X1 [K12875]
* RBM8A (114488841): RNA-binding protein 8A isoform X1 [K12876]
* 114509365: RNA-binding protein 8A-like [K12876]
* MAGOH (114497194): protein mago nashi homolog [K12877]
* 114500905: protein mago nashi homolog 2-like [K12877]
* MAGOHB (114513198): protein mago nashi homolog 2 isoform X1 [K12877]
* ALYREF (114503912): THO complex subunit 4 isoform X1 [K12881]
* NCBP1 (114496022): nuclear cap-binding protein subunit 1 isoform X1 [K12882]
* NCBP2 (114491097): nuclear cap-binding protein subunit 2 [K12883]
* 114491569: nuclear cap-binding protein subunit 2-like [K12883]
* 114493826: nuclear cap-binding protein subunit 2-like [K12883]
* NCBP2L (114505543): LOW QUALITY PROTEIN: nuclear cap-binding protein subunit 2-like [K12883]
* EIF4A3 (114502544): eukaryotic initiation factor 4A-III [K13025; EC 5.6.2.7]
* FUS (114491559): RNA-binding protein FUS [K13098]
* 114496464: RNA-binding protein FUS [K13098]
* PNN (114491389): pinin [K13114]
* PABPC4 (114497913): polyadenylate-binding protein 4 isoform X1 [K13126]
* 114503313: polyadenylate-binding protein 1-like [K13126]
* PABPC4L (114504074): polyadenylate-binding protein 4-like [K13126]
* 114504819: LOW QUALITY PROTEIN: polyadenylate-binding protein 1-like [K13126]
* PABPC5 (114505221): polyadenylate-binding protein 5 [K13126]
* 114505302: polyadenylate-binding protein 1-like 2 [K13126]
* 114505311: polyadenylate-binding protein 1-like 2 [K13126]
* PABPC1L (114506126): LOW QUALITY PROTEIN: polyadenylate-binding protein 1-like [K13126]
* PABPC1 (114514763): polyadenylate-binding protein 1 isoform X1 [K13126]
* SRRM1 (114496016): serine/arginine repetitive matrix protein 1 isoform X1 [K13171]
* RNGTT (114494299): mRNA-capping enzyme isoform X1 [K13917; EC 2.7.7.50, 3.6.1.74]
* NXF1 (114499314): nuclear RNA export factor 1 [K14284]
* NXF3 (114504877): LOW QUALITY PROTEIN: nuclear RNA export factor 3 [K14284]
* NXT1 (114506411): NTF2-related export protein 1 [K14285]
* CASC3 (114502575): protein CASC3 isoform X2 [K14323]
* 114496903: histone deacetylase complex subunit SAP18-like [K14324]
* SAP18 (114513116): histone deacetylase complex subunit SAP18 [K14324]
* RNPS1 (114496797): RNA-binding protein with serine-rich domain 1 [K14325]
* UPF1 (114503146): regulator of nonsense transcripts 1 isoform X2 [K14326; EC 5.6.2.5, 5.6.2.3]
* UPF2 (114492813): LOW QUALITY PROTEIN: regulator of nonsense transcripts 2 [K14327]
* UPF3B (114505002): regulator of nonsense transcripts 3B isoform X1 [K14328]
* UPF3A (114508804): regulator of nonsense transcripts 3A isoform X1 [K14328]
* PAPOLA (114493452): poly(A) polymerase alpha isoform X1 [K14376; EC 2.7.7.19]
* PAPOLG (114498405): poly(A) polymerase gamma isoform X1 [K14376; EC 2.7.7.19]
* PAPOLB (114509145): poly(A) polymerase beta [K14376; EC 2.7.7.19]
* PABPN1L (114488414): embryonic polyadenylate-binding protein 2 [K14396]
* 114492615: LOW QUALITY PROTEIN: polyadenylate-binding protein 2 [K14396]
* NUDT21 (114488161): cleavage and polyadenylation specificity factor subunit 5 [K14397]
* 114513067: LOW QUALITY PROTEIN: cleavage and polyadenylation specificity factor subunit 5-like [K14397]
* CPSF7 (114498600): cleavage and polyadenylation specificity factor subunit 7 isoform X1 [K14398]
* CPSF6 (114512707): cleavage and polyadenylation specificity factor subunit 6 isoform X1 [K14398]
* CLP1 (114500027): polyribonucleotide 5'-hydroxyl-kinase Clp1 [K14399; EC 2.7.1.78]
* PCF11 (114498617): pre-mRNA cleavage complex 2 protein Pcf11 isoform X1 [K14400]
* CPSF1 (114514518): cleavage and polyadenylation specificity factor subunit 1 isoform X1 [K14401]
* CPSF2 (114493192): cleavage and polyadenylation specificity factor subunit 2 [K14402]
* CPSF3 (114499376): cleavage and polyadenylation specificity factor subunit 3 [K14403; EC 3.1.27.-]
* CPSF4L (114504246): putative cleavage and polyadenylation specificity factor subunit 4-like protein [K14404]
* CPSF4 (114512084): cleavage and polyadenylation specificity factor subunit 4 isoform X3 [K14404]
* FIP1L1 (114493182): pre-mRNA 3'-end-processing factor FIP1 isoform X1 [K14405]
* CSTF1 (114506530): cleavage stimulation factor subunit 1 [K14406]
* CSTF2T (114496023): cleavage stimulation factor subunit 2 tau variant isoform X1 [K14407]
* CSTF2 (114504772): cleavage stimulation factor subunit 2 isoform X1 [K14407]
* CSTF3 (114498636): cleavage stimulation factor subunit 3 [K14408]
* SMG7 (114511821): protein SMG7 isoform X1 [K14409]
* MSI2 (114503035): RNA-binding protein Musashi homolog 2 isoform X6 [K14411]
* DAZAP1 (114504123): DAZ-associated protein 1 isoform X1 [K14411]
* MSI1 (114509894): RNA-binding protein Musashi homolog 1 isoform X1 [K14411]
* HBS1L (114493858): HBS1-like protein isoform X1 [K14416]
* WDR82 (114501280): LOW QUALITY PROTEIN: WD repeat-containing protein 82 [K14962]
* WDR33 (114494125): pre-mRNA 3' end processing protein WDR33 isoform X1 [K15542]
* SSU72 (114496791): RNA polymerase II subunit A C-terminal domain phosphatase SSU72 [K15544; EC 3.1.3.16]
* 114505404: RNA polymerase II subunit A C-terminal domain phosphatase SSU72-like [K15544; EC 3.1.3.16]
* 114505656: RNA polymerase II subunit A C-terminal domain phosphatase SSU72-like [K15544; EC 3.1.3.16]
* 114488101: ATP-dependent RNA helicase DDX19B isoform X1 [K18655; EC 5.6.2.7]
* 114488192: ATP-dependent RNA helicase DDX19A isoform X1 [K18655; EC 5.6.2.7]
* GLE1 (114501306): nucleoporin GLE1 [K18723]
* TARDBP (114496008): TAR DNA-binding protein 43 [K23600]

Name of this pathway: mRNA surveillance pathway - Phyllostomus discolor (pale spear-nosed bat)
KEGG pathway pdic03015
Class: Genetic Information Processing > Translation
